Protein biosynthesis > organelle machinery > plastidial ribosome > large ribosomal subunit proteome > component psRPL1
Oryza sativa ssp. indica, MapMan bin assignment (PLAZA 5.0)

Identifier: 17.7.2.1.1
Parent bin: Protein biosynthesis > organelle machinery > plastidial ribosome > large ribosomal subunit proteome

Genes assigned to this bin (1):
- OsR498G0510759100.01
